A KEGG organism pathway
Organism: Thermoanaerobacterium saccharolyticum (Prokaryotes > Bacteria > Clostridia > Thermoanaerobacterium)
Projected from a reference pathway through KEGG orthologs, so not all of it need apply to this organism.

Genes:
- Tsac_1869: DNA mismatch repair protein mutS [K03555]
- Tsac_2192: MutS2 protein [K07456]
- Tsac_1868: DNA mismatch repair protein mutL [K03572]
- Tsac_1134: ATP-dependent DNA helicase replicase [K03657; EC 5.6.2.4]
- Tsac_2562: ATP-dependent DNA helicase PcrA [K03657; EC 5.6.2.4]
- Tsac_1927: Exodeoxyribonuclease 7 large subunit [K03601; EC 3.1.11.6]
- Tsac_1926: Exodeoxyribonuclease 7 small subunit [K03602; EC 3.1.11.6]
- Tsac_1694: single-stranded-DNA-specific exonuclease RecJ [K07462; EC 3.1.-.-]
- Tsac_0529: single-strand binding protein [K03111]
- Tsac_2813: single-strand binding protein [K03111]
- Tsac_1360: DNA polymerase III, alpha subunit [K02337; EC 2.7.7.7]
- Tsac_1822: DNA polymerase III polC-type [K03763; EC 2.7.7.7]
- Tsac_0553: DNA polymerase III, beta subunit [K02338; EC 2.7.7.7]
- Tsac_2815: DNA polymerase III, beta subunit [K02338; EC 2.7.7.7]
- Tsac_0613: DNA polymerase III, subunits gamma and tau [K02343; EC 2.7.7.7]
- Tsac_2071: DNA polymerase III, delta subunit [K02340; EC 2.7.7.7]
- Tsac_0640: DNA polymerase III, delta prime subunit [K02341; EC 2.7.7.7]
- Tsac_2561: DNA ligase [K01972; EC 6.5.1.2]
- Tsac_2405: D12 class N6 adenine-specific DNA methyltransferase [K06223; EC 2.1.1.72]
- Tsac_0850: D12 class N6 adenine-specific DNA methyltransferase [K06223; EC 2.1.1.72]

The pathway described above: Mismatch repair - Thermoanaerobacterium saccharolyticum
KEGG pathway tsh03430
Class: Genetic Information Processing > Replication and repair
